A KEGG organism pathway
Organism: Citrus x clementina (clementine) (Eukaryotes > Plants > Eudicots > Rue family)
The steps and any description are KEGG's general ones. This genome's genes are matched to them by orthology.

[Reaction sequence 1]
Step 1: L-Glutamate => 4-Aminobutanoate. L-Glutamate <=> 4-Aminobutanoate + CO2 (R00261, EC 4.1.1.15). Catalysed by glutamate decarboxylase: CICLE_v10015017mg, CICLE_v10019831mg.
Step 2: 4-Aminobutanoate <=> Succinate semialdehyde. 4-Aminobutanoate + Pyruvate <=> Succinate semialdehyde + L-Alanine (R10178, EC 2.6.1.96). Catalysed by 4-aminobutyrate---pyruvate transaminase: CICLE_v10011509mg.
Step 3: Succinate semialdehyde => Succinate. Succinate semialdehyde + NAD+ + H2O <=> Succinate + NADH + H+ (R00713, EC 1.2.1.24). Catalysed by succinate-semialdehyde dehydrogenase, mitochondrial: CICLE_v10004713mg.

[Further reactions]
- L-Glutamate <=> Ammonia + 2-Oxoglutarate. L-Glutamate + NAD+ + H2O <=> 2-Oxoglutarate + Ammonia + NADH + H+ (R00243, EC 1.4.1.3). Catalysed by glutamate dehydrogenase (NAD(P)+): CICLE_v10020390mg, CICLE_v10020428mg, CICLE_v10031681mg.
- L-Glutamate <=> Ammonia + 2-Oxoglutarate. L-Glutamate + NADP+ + H2O <=> 2-Oxoglutarate + Ammonia + NADPH + H+ (R00248, EC 1.4.1.3, 1.4.1.4). Catalysed by glutamate dehydrogenase (NAD(P)+): CICLE_v10020390mg, CICLE_v10020428mg, CICLE_v10031681mg; glutamate dehydrogenase (NADP+): CICLE_v100252741m.
- L-Glutamate => L-Glutamine. ATP + L-Glutamate + Ammonia <=> ADP + Orthophosphate + L-Glutamine (R00253, EC 6.3.1.2). Catalysed by glutamine synthetase: CICLE_v10005007mg, CICLE_v10011785mg, CICLE_v10031939mg.
- L-Glutamine => Ammonia + L-Glutamate. L-Glutamine + H2O <=> L-Glutamate + Ammonia (R00256, EC 6.3.5.5). Catalysed by carbamoyl-phosphate synthase large subunit: CICLE_v10027703mg; carbamoyl-phosphate synthase small subunit: CICLE_v10025660mg.
- L-Glutamine => Carbamoyl phosphate. 2 ATP + L-Glutamine + HCO3- + H2O <=> 2 ADP + Orthophosphate + L-Glutamate + Carbamoyl phosphate (R00575, EC 6.3.5.5). Catalysed by carbamoyl-phosphate synthase large subunit: CICLE_v10027703mg; carbamoyl-phosphate synthase small subunit: CICLE_v10025660mg.
- 2-Oxoglutaramate => 2-Oxoglutarate. 2-Oxoglutaramate + H2O <=> 2-Oxoglutarate + Ammonia (R00269, EC 3.5.1.3). Catalysed by omega-amidase: CICLE_v10008710mg.
- L-Glutamine => D-Glucosamine 6-phosphate. L-Glutamine + D-Fructose 6-phosphate <=> L-Glutamate + D-Glucosamine 6-phosphate (R00768, EC 2.6.1.16). Catalysed by glutamine---fructose-6-phosphate transaminase (isomerizing): CICLE_v10011203mg.
- L-Glutamine => 5-Phosphoribosylamine. 5-Phosphoribosylamine + Diphosphate + L-Glutamate <=> L-Glutamine + 5-Phospho-alpha-D-ribose 1-diphosphate + H2O (R01072, EC 2.4.2.14). Catalysed by amidophosphoribosyltransferase: CICLE_v10028076mg, CICLE_v10029791mg, CICLE_v10030299mg.
- (S)-1-Pyrroline-5-carboxylate <=> L-Glutamate. (S)-1-Pyrroline-5-carboxylate + NAD+ + 2 H2O <=> L-Glutamate + NADH + H+ (R00707, EC 1.2.1.88). Catalysed by 1-pyrroline-5-carboxylate dehydrogenase: CICLE_v10019562mg.
- (S)-1-Pyrroline-5-carboxylate <=> L-Glutamate. (S)-1-Pyrroline-5-carboxylate + NADP+ + 2 H2O <=> L-Glutamate + NADPH + H+ (R00708, EC 1.2.1.88). Catalysed by 1-pyrroline-5-carboxylate dehydrogenase: CICLE_v10019562mg.
- L-Alanine <=> Pyruvate. L-Alanine + 2-Oxoglutarate <=> Pyruvate + L-Glutamate (R00258, EC 2.6.1.2). Catalysed by alanine transaminase: CICLE_v10025334mg; glutamate--glyoxylate aminotransferase: CICLE_v10031381mg.
- L-Alanine => Pyruvate. L-Alanine + Glyoxylate <=> Pyruvate + Glycine (R00369, EC 2.6.1.44). Catalysed by alanine-glyoxylate transaminase / (R)-3-amino-2-methylpropionate-pyruvate transaminase: CICLE_v10011621mg, CICLE_v10025514mg; alanine-glyoxylate transaminase / serine-glyoxylate transaminase / serine-pyruvate transaminase: CICLE_v10015490mg; glutamate--glyoxylate aminotransferase: CICLE_v10031381mg.
- 2-Oxosuccinamate => Oxaloacetate. 2-Oxosuccinamate + H2O <=> Oxaloacetate + Ammonia (R00348, EC 3.5.1.3). Catalysed by omega-amidase: CICLE_v10008710mg.
- L-Aspartate <=> Oxaloacetate. L-Aspartate + 2-Oxoglutarate <=> Oxaloacetate + L-Glutamate (R00355, EC 2.6.1.1). Catalysed by aspartate aminotransferase, chloroplastic: CICLE_v10008224mg; aspartate aminotransferase, cytoplasmic: CICLE_v10008274mg, CICLE_v10008489mg, CICLE_v10010704mg; aspartate aminotransferase, mitochondrial: CICLE_v10011760mg, CICLE_v10015347mg.
- L-Aspartate => Oxaloacetate. L-Aspartate + H2O + Oxygen <=> Oxaloacetate + Ammonia + Hydrogen peroxide (R00357, EC 1.4.3.16). Catalysed by L-aspartate oxidase: CICLE_v10014558mg.
- L-Asparagine => L-Aspartate. L-Asparagine + H2O <=> L-Aspartate + Ammonia (R00485, EC 3.5.1.1). Catalysed by L-asparaginase / beta-aspartyl-peptidase: CICLE_v10001812mg, CICLE_v10003332mg, CICLE_v10021205mg.
- L-Aspartate <=> L-Asparagine. ATP + L-Aspartate + L-Glutamine + H2O <=> AMP + Diphosphate + L-Asparagine + L-Glutamate (R00578, EC 6.3.5.4). Catalysed by asparagine synthase (glutamine-hydrolysing): CICLE_v10025269mg, CICLE_v10028078mg.
- L-Aspartate => N6-(1,2-Dicarboxyethyl)-AMP. GTP + IMP + L-Aspartate <=> GDP + Orthophosphate + N6-(1,2-Dicarboxyethyl)-AMP (R01135, EC 6.3.4.4). Catalysed by adenylosuccinate synthase: CICLE_v10004844mg, CICLE_v10031350mg.
- N6-(1,2-Dicarboxyethyl)-AMP => Fumarate. N6-(1,2-Dicarboxyethyl)-AMP <=> Fumarate + AMP (R01083, EC 4.3.2.2). Catalysed by adenylosuccinate lyase: CICLE_v10031157mg.
- L-Aspartate => N-Carbamoyl-L-aspartate. Carbamoyl phosphate + L-Aspartate <=> Orthophosphate + N-Carbamoyl-L-aspartate (R01397, EC 2.1.3.2). Catalysed by aspartate carbamoyltransferase catalytic subunit: CICLE_v10025758mg.
- L-Aspartate => N-(L-Arginino)succinate. ATP + L-Citrulline + L-Aspartate <=> AMP + Diphosphate + N-(L-Arginino)succinate (R01954, EC 6.3.4.5). Catalysed by argininosuccinate synthase: CICLE_v10019860mg.
- N-(L-Arginino)succinate => Fumarate. N-(L-Arginino)succinate <=> Fumarate + L-Arginine (R01086, EC 4.3.2.1). Catalysed by argininosuccinate lyase: CICLE_v10000871mg.

[Compounds on the reference map, across all species]
Ammonia; Pyruvate; L-Glutamate; 2-Oxoglutarate; Oxaloacetate; L-Alanine; Succinate; L-Aspartate; L-Glutamine; Fumarate; L-Asparagine; Citrate; Carbamoyl phosphate; Succinate semialdehyde; 4-Aminobutanoate; D-Glucosamine 6-phosphate; D-Aspartate; N-Carbamoyl-L-aspartate; 2-Oxoglutaramate; N-Acetyl-L-aspartate; 2-Oxosuccinamate; 5-Phosphoribosylamine; N-(L-Arginino)succinate; N6-(1,2-Dicarboxyethyl)-AMP; (S)-1-Pyrroline-5-carboxylate; N-Acetylaspartylglutamate; beta-Citryl-L-glutamate; N-Acetylaspartylglutamylglutamate

Name of this pathway: Alanine, aspartate and glutamate metabolism - Citrus x clementina (clementine)
KEGG pathway cic00250
Class: Metabolism > Amino acid metabolism

[Modules complete in this genome]
- GABA (gamma-Aminobutyrate) shunt (M00027)

[Related pathways]
- Glycolysis / Gluconeogenesis; Citrate cycle (TCA cycle); Arginine biosynthesis; Purine metabolism; Pyrimidine metabolism; Glycine, serine and threonine metabolism; Monobactam biosynthesis; Lysine biosynthesis; Arginine and proline metabolism; Histidine metabolism; beta-Alanine metabolism; Cyanoamino acid metabolism; D-Amino acid metabolism; Glutathione metabolism; Amino sugar and nucleotide sugar metabolism; Pyruvate metabolism; Glyoxylate and dicarboxylate metabolism; Butanoate metabolism; C5-Branched dibasic acid metabolism; Nicotinate and nicotinamide metabolism; Pantothenate and CoA biosynthesis; Porphyrin metabolism; Nitrogen metabolism
